Organism: Sitta europaea. Proteins placed by automatic annotation (unreviewed entries).

Sub-pathway: orotate from (S)-dihydroorotate (quinone route)
Step 1 of 1: dihydroorotate dehydrogenase (quinone) (EC 1.3.5.2). Genes: Dhodh (SITEUR_R06586, A0A7L1VIL6)
  (S)-dihydroorotate + a quinone = orotate + a quinol [RHEA:30187]

Sub-pathway: UMP from orotate
Step 2 of 2: orotidine-5'-phosphate decarboxylase (EC 4.1.1.23); orotate phosphoribosyltransferase (EC 2.4.2.10). Genes: Umps (SITEUR_R03615, A0A7L1UX45)
  orotidine 5'-phosphate + H(+) = UMP + CO2 [RHEA:11596]
  orotidine 5'-phosphate + diphosphate = orotate + 5-phospho-alpha-D-ribose 1-diphosphate [RHEA:10380]

Pathway: UMP biosynthesis via de novo pathway (pyrimidine metabolism) in Sitta europaea.
